DTTP biosynthesis in Metarhizium brunneum

Class: Pyrimidine metabolism. Proteins placed by automatic annotation (unreviewed entries).

Member: thymidylate synthase (EC 2.1.1.45). Genes: TMP1 (G6M90_00g097240, A0A7D5Z9M6)
  dUMP + (6R)-5,10-methylene-5,6,7,8-tetrahydrofolate = 7,8-dihydrofolate + dTMP [RHEA:12104]
